# Quorum sensing - Robiginitalea biformata
KEGG pathway rbi02024
Organism: Robiginitalea biformata (Prokaryotes > Bacteria > Bacteroidota > Robiginitalea)
Genes are placed on KEGG's reference pathway by orthology. The organism may not use every step.
Class: Cellular Processes > Cellular community - prokaryotes

Quorum sensing (QS) is a regulatory system that allows bacteria to share information about cell density and adjust gene expression accordingly. All QS bacteria produce and release chemical signal molecules called autoinducers (AIs) that increase in concentration as a function of cell density. The most commonly studied AIs belong to one of the following three categories: acylated homoserine lactones, also referred to as AI-1, used by Gram-negative bacteria; peptide signals, used by Gram-positive bacteria; and AI-2, used by both Gram-negative and Gram-positive bacteria. QS can be divided into at least 4 steps: production of AIs by the bacterial cell; release of AIs, either actively or passively, into the surrounding environment; recognition of AIs by specific receptors; and leading to changes in gene regulation once they exceed a threshold concentration. The processes controlled by QS include virulence, competence, conjugation, antibiotic production, motility, sporulation, and biofilm formation.

[Genes]
- RB2501_02195: anthranilate synthase component I [K01657; EC 4.1.3.27]
- RB2501_02200: anthranilate synthase component II [K01658; EC 4.1.3.27]
- RB2501_12904: hypothetical protein [K20276]
- RB2501_12909: ring canal kelch-like protein [K20276]
- RB2501_13489: putative secreted protein [K20276]
- RB2501_06870: hypothetical protein [K20276]
- RB2501_01535: outer membrane autotransporter barrel domain protein [K20276]
- RB2501_00401: probable long chain fatty-acid CoA ligase [K01897; EC 6.2.1.3]
- RB2501_16074: riboflavin biosynthesis protein RibD [K11752; EC 3.5.4.26, 1.1.1.193]
- RB2501_10882: hypothetical protein [K09936]
- RB2501_12537: putative inner membrane protein translocase component YidC [K03217]
- RB2501_10472: protein-export membrane protein SecD/SecF [K12257]
- RB2501_02105: elongation factor Tu [K03073]
- RB2501_08965: hypothetical protein [K03075]
- RB2501_09955: preprotein translocase SecY [K03076]
- RB2501_11307: YajC [K03210]
- RB2501_11667: translocase [K03070; EC 7.4.2.8]
- RB2501_01845: signal recognition particle-docking protein FtsY [K03110]
- RB2501_10075: signal recognition particle protein [K03106; EC 3.6.5.4]

[Compounds on the reference map, across all species]
Oxygen; Orthophosphate; Sulfate; Succinate semialdehyde; 4-Aminobutanoate; L-Noradrenaline; L-Adrenaline; L-Fucose; N-Butyryl-L-homoserine lactone; N-(3-Oxooctanoyl)homoserine lactone; N-Heptanoylhomoserine lactone; N-(3-Hydroxy-7-cis-tetradecenoyl)homoserine lactone; 2-Heptyl-3-hydroxy-quinolone; AI-2; 3',5'-Cyclic diGMP; CAI-1; N-Acyl-L-homoserine lactone; cis-11-Methyl-2-dodecenoic acid; 2-Heptyl-4(1H)-quinolone; N-(4-Coumaroyl)-L-homoserine lactone; (4S)-4-Hydroxy-5-phosphooxypentane-2,3-dione; N-(3-Hydroxybutanoyl)-L-homoserine lactone; N-Hexanoyl-L-homoserine lactone; N-(3-Oxohexanoyl)-L-homoserine lactone; N-Octanoyl-L-homoserine lactone; N-3-Hydroxyoctanoyl-L-homoserine lactone; N-3-Oxo-dodecanoyl-L-homoserine lactone; cis-2-Dodecenoic acid; AIP-1; CSP; CSP; Blp; SHP2; SHP3; cCF10; iCF10; cAD1; iAD1; ComX pheromone; PhrA pentapeptide; PhrC pentapeptide; PhrE pentapeptide; PhrF pentapeptide; PhrG pentapeptide; PhrH pentapeptide; PhrK pentapeptide; NprX peptide; PapR peptide; AIP-2; AIP-3; AIP-4; AgrD peptide; AgrD1 peptide; GBAP; R-THMF

[Related pathways]
- Flagellar assembly
